Pathway: Estrogen signaling pathway - Vicugna pacos (alpaca)
KEGG pathway vpc04915
Organism: Vicugna pacos (alpaca) (Eukaryotes > Animals > Mammals > Artiodactyla)
Projected from a reference pathway through KEGG orthologs, so not all of it need apply to this organism.
Class: Organismal Systems > Endocrine system

Interactions and regulation (reference wiring, genes placed by orthology):
Estradiol-17beta binds ESR1/ESR2.
Estradiol-17beta activates GPER1.
GPER1 activates GNAS/102533381 [GNAS].
GNAS/102533381 [GNAS] activates SRC and ADCY1 group (ADCY1, ADCY2, ADCY3, ADCY4, ADCY5, ADCY6, ADCY7, ADCY8, ADCY9).
SRC activates MMP2/MMP9.
MMP2/MMP9 activates HBEGF.
HBEGF activates HBEGF.
HBEGF activates EGFR.
EGFR activates SHC1 group (SHC1, SHC2, SHC3, SHC4) and PIK3CD group (PIK3CD, PIK3CB, PIK3CA, PIK3R1, PIK3R3, PIK3R2).
SHC1 group activates GRB2.
GRB2 activates SOS2/SOS1.
SOS2/SOS1 activates HRAS/KRAS/NRAS.
HRAS/KRAS/NRAS activates RAF1.
RAF1 activates MAP2K1/MAP2K2.
MAP2K1/MAP2K2 activates MAPK1/MAPK3.
MAPK1/MAPK3 activates ESR1/ESR2 and CREB1 group (CREB1, ATF2, ATF4, CREB3L3, CREB3L4, CREB3L1, CREB3, CREB3L2, CREB5, ATF6B) by phosphorylation.
ESR1/ESR2 binds FOS/JUN/SP1.
PIK3CD group indirectly activates AKT1/AKT3/AKT2.
ADCY1 group activates 3',5'-Cyclic AMP.
3',5'-Cyclic AMP activates PRKACB/PRKACA.
PRKACB/PRKACA inhibits RAF1.
The complex of NCOA1/NCOA2/NCOA3 + ESR1/ESR2 induces expression of BCL2, EBAG9, KRT24 group (KRT24, KRT35, KRT25, KRT26, KRT27, KRT28, KRT10, KRT12, KRT23, KRT17, KRT39, KRT40, KRT33A, KRT19, KRT9, KRT18, KRT20, 102525174 [KRT1], 102526014 [KRT1], 102526268 [KRT1], 102527297 [KRT1], 102527828 [KRT1], 102528247 [KRT1], 102528504 [KRT1], 102528756 [KRT1], 102530093 [KRT1]), CTSD, TFF1, PGR and GREB1.
The complex of NCOA1/NCOA2/NCOA3 + ESR1/ESR2 induces expression of TFF1, PGR, TGFA and RARA.
4-Aminobutanoate activates GABBR2/GABBR1.
GABBR2/GABBR1 activates GNAI3 group (GNAI3, GNAI2, GNAI1, GNAO1).
GNAI3 group activates KCNJ3 group (KCNJ3, KCNJ6, KCNJ9, KCNJ5).
OPRM1 activates GNAI3 group.
GRM1 activates 102536841 [GNAQ].
102536841 [GNAQ] activates PLCB1 group (PLCB1, PLCB4, PLCB2, PLCB3).
PLCB1 group activates Diacylglycerol and D-myo-Inositol 1,4,5-trisphosphate.
D-myo-Inositol 1,4,5-trisphosphate activates ITPR1/ITPR2/ITPR3.
Diacylglycerol activates PRKCD.
PRKCD activates ADCY1 group.
PRKACB/PRKACA inhibits KCNJ3 group.
PRKACB/PRKACA activates CREB1 group by phosphorylation.
Calcium cation activates CALM2 group (CALM2, CALM3, CALM1, CALML5, CALML4, 102532310 [CALM]).
CALM2 group activates NOS3.
NOS3 activates Nitric oxide.
Nitric oxide activates CREB1 group.
Estradiol-17beta activates ESR1/ESR2.
ESR1/ESR2 activates SRC.
SRC activates PIK3CD group and HRAS/KRAS/NRAS.
AKT1/AKT3/AKT2 activates NOS3.

Genes:
PIK3CD (102524821): phosphatidylinositol 4,5-bisphosphate 3-kinase catalytic subunit delta isoform [K00922; EC 2.7.1.153]
PIK3CB (102540289): phosphatidylinositol 4,5-bisphosphate 3-kinase catalytic subunit beta isoform [K00922; EC 2.7.1.153]
PIK3CA (102543068): phosphatidylinositol 4,5-bisphosphate 3-kinase catalytic subunit alpha isoform [K00922; EC 2.7.1.153]
CTSD (102525806): cathepsin D isoform X1 [K01379; EC 3.4.23.5]
MMP2 (102524948): 72 kDa type IV collagenase [K01398; EC 3.4.24.24]
MMP9 (102528343): matrix metalloproteinase-9 [K01403; EC 3.4.24.35]
BCL2 (102538080): apoptosis regulator Bcl-2 [K02161]
CALM2 (102531096): calmodulin-2 [K02183]
102532310: calmodulin-like [K02183]
CALM3 (102533842): calmodulin-3 [K02183]
CALM1 (102539425): calmodulin-1 [K02183]
CALML5 (102542241): calmodulin-like protein 5 [K02183]
CALML4 (102544854): LOW QUALITY PROTEIN: calmodulin-like protein 4 [K02183]
PIK3R1 (102532395): phosphatidylinositol 3-kinase regulatory subunit alpha isoform X1 [K02649]
PIK3R3 (102536225): phosphoinositide-3-kinase regulatory subunit alpha/beta/delta [K02649]
PIK3R2 (102536302): phosphatidylinositol 3-kinase regulatory subunit beta [K02649]
HRAS (102525363): GTPase HRas isoform X1 [K02833]
SOS2 (102541429): son of sevenless homolog 2 [K03099]
SOS1 (102543818): son of sevenless homolog 1 isoform X1 [K03099]
HSPA1L (102526911): heat shock 70 kDa protein 1-like [K03283]
HSPA6 (102533561): heat shock 70 kDa protein 6 [K03283]
HSPA8 (102538935): heat shock cognate 71 kDa protein isoform X1 [K03283]
102544230: heat shock 70 kDa protein 1B [K03283]
HSP90AA1 (102528380): heat shock protein HSP 90-alpha isoform X1 [K04079]
HSP90AB1 (102534574): heat shock protein HSP 90-beta [K04079]
OPRM1 (102527342): mu-type opioid receptor [K04215]
GPER1 (102529683): G-protein coupled estrogen receptor 1 [K04246]
PRKACB (102528179): cAMP-dependent protein kinase catalytic subunit beta isoform X1 [K04345; EC 2.7.11.11]
PRKACA (102534902): cAMP-dependent protein kinase catalytic subunit alpha [K04345; EC 2.7.11.11]
EGFR (102538051): LOW QUALITY PROTEIN: epidermal growth factor receptor [K04361; EC 2.7.10.1]
GRB2 (102532895): growth factor receptor-bound protein 2 [K04364]
RAF1 (102543308): RAF proto-oncogene serine/threonine-protein kinase isoform X1 [K04366; EC 2.7.11.1]
MAP2K1 (102530118): dual specificity mitogen-activated protein kinase kinase 1 [K04368; EC 2.7.12.2]
MAP2K2 (102534668): dual specificity mitogen-activated protein kinase kinase 2 [K04369; EC 2.7.12.2]
MAPK1 (102528720): mitogen-activated protein kinase 1 [K04371; EC 2.7.11.24]
MAPK3 (102536713): mitogen-activated protein kinase 3 [K04371; EC 2.7.11.24]
ATF4 (102531881): cyclic AMP-dependent transcription factor ATF-4 [K04374]
FOS (102533186): proto-oncogene c-Fos [K04379]
JUN (102541687): LOW QUALITY PROTEIN: transcription factor AP-1 [K04448]
ATF2 (102542128): cyclic AMP-dependent transcription factor ATF-2 isoform X1 [K04450]
AKT1 (102526860): RAC-alpha serine/threonine-protein kinase isoform X1 [K04456; EC 2.7.11.1]
AKT3 (102542031): RAC-gamma serine/threonine-protein kinase isoform X1 [K04456; EC 2.7.11.1]
AKT2 (102546009): RAC-beta serine/threonine-protein kinase isoform X1 [K04456; EC 2.7.11.1]
GNAO1 (102532808): guanine nucleotide-binding protein G(o) subunit alpha isoform X1 [K04534]
GRM1 (102535537): metabotropic glutamate receptor 1 [K04603]
GABBR2 (102526877): gamma-aminobutyric acid type B receptor subunit 2 isoform X3 [K04615]
GABBR1 (102531423): gamma-aminobutyric acid type B receptor subunit 1 isoform X5 [K04615]
GNAI3 (102525399): guanine nucleotide-binding protein G(i) subunit alpha [K04630]
GNAI2 (102541755): guanine nucleotide-binding protein G(i) subunit alpha-2 [K04630]
GNAI1 (102543440): guanine nucleotide-binding protein G(i) subunit alpha-1 isoform X1 [K04630]
GNAS (102528916): LOW QUALITY PROTEIN: neuroendocrine secretory protein 55 [K04632]
102533381: LOW QUALITY PROTEIN: guanine nucleotide-binding protein G(s) subunit alpha isoforms XLas [K04632]
102536841: guanine nucleotide-binding protein G(q) subunit alpha [K04634]
SP1 (102540803): transcription factor Sp1 [K04684]
ITPR1 (102535688): LOW QUALITY PROTEIN: inositol 1,4,5-trisphosphate receptor type 1 [K04958]
ITPR2 (102529461): inositol 1,4,5-trisphosphate receptor type 2 [K04959]
ITPR3 (102527986): inositol 1,4,5-trisphosphate receptor type 3 isoform X1 [K04960]
KCNJ3 (102532045): G protein-activated inward rectifier potassium channel 1 isoform X1 [K04997]
KCNJ5 (102534532): G protein-activated inward rectifier potassium channel 4 [K04999]
KCNJ6 (102537978): G protein-activated inward rectifier potassium channel 2 [K05000]
KCNJ9 (102542515): G protein-activated inward rectifier potassium channel 3 isoform X3 [K05002]
SRC (102526522): proto-oncogene tyrosine-protein kinase Src isoform X2 [K05704; EC 2.7.10.2]
PLCB1 (102529315): 1-phosphatidylinositol 4,5-bisphosphate phosphodiesterase beta-1 isoform X1 [K05858; EC 3.1.4.11]
PLCB4 (102529761): 1-phosphatidylinositol 4,5-bisphosphate phosphodiesterase beta-4 isoform X2 [K05858; EC 3.1.4.11]
PLCB2 (102531845): 1-phosphatidylinositol 4,5-bisphosphate phosphodiesterase beta-2 [K05858; EC 3.1.4.11]
PLCB3 (102538560): LOW QUALITY PROTEIN: 1-phosphatidylinositol 4,5-bisphosphate phosphodiesterase beta-3 [K05858; EC 3.1.4.11]
CREB1 (102531048): cyclic AMP-responsive element-binding protein 1 isoform X1 [K05870]
PRKCD (102537750): protein kinase C delta type [K06068; EC 2.7.11.13]
SHC1 (102526482): SHC-transforming protein 1 isoform X1 [K06279]
102525174: keratin, type I cuticular Ha1 isoform X1 [K07604]
KRT24 (102525652): keratin, type I cytoskeletal 24 [K07604]
KRT35 (102525769): keratin, type I cuticular Ha5 [K07604]
KRT25 (102525898): keratin, type I cytoskeletal 25 [K07604]
102526014: keratin, type I cuticular Ha6 isoform X1 [K07604]
KRT26 (102526144): keratin, type I cytoskeletal 26 isoform X1 [K07604]
102526268: keratin, type I cytoskeletal 13 [K07604]
KRT27 (102526397): keratin, type I cytoskeletal 27 [K07604]
KRT28 (102526657): keratin, type I cytoskeletal 28 [K07604]
KRT10 (102526908): keratin, type I cytoskeletal 10 isoform X1 [K07604]
KRT12 (102527167): keratin, type I cytoskeletal 12 [K07604]
102527297: LOW QUALITY PROTEIN: keratin, type I cytoskeletal 42-like [K07604]
KRT23 (102527421): keratin, type I cytoskeletal 23 isoform X1 [K07604]
KRT17 (102527556): keratin, type I cytoskeletal 17 isoform X1 [K07604]
KRT39 (102527693): keratin, type I cytoskeletal 39 [K07604]
102527828: keratin, type I cytoskeletal 14 [K07604]
KRT40 (102527954): keratin, type I cytoskeletal 40 [K07604]
102528247: keratin, type I cytoskeletal 15 isoform X1 [K07604]
102528504: keratin, type I cuticular Ha1 [K07604]
102528756: LOW QUALITY PROTEIN: keratin, type I cuticular Ha4 [K07604]
KRT33A (102529018): keratin, type I cuticular Ha3-I [K07604]
KRT19 (102529563): LOW QUALITY PROTEIN: keratin, type I cytoskeletal 19 [K07604]
KRT9 (102529840): keratin, type I cytoskeletal 9 [K07604]
102530093: LOW QUALITY PROTEIN: keratin, type I cytoskeletal 16 [K07604]
KRT18 (102536241): keratin, type I cytoskeletal 18 [K07604]
KRT20 (102536696): keratin, type I cytoskeletal 20 [K07604]
KRAS (102529990): GTPase KRas isoform X2 [K07827]
NRAS (102534785): GTPase NRas [K07828]
ADCY1 (102538400): LOW QUALITY PROTEIN: adenylate cyclase type 1 [K08041; EC 4.6.1.1]
ADCY2 (102539698): adenylate cyclase type 2 isoform X1 [K08042; EC 4.6.1.1]
ADCY3 (102536207): adenylate cyclase type 3 isoform X5 [K08043; EC 4.6.1.1]
ADCY4 (102544207): adenylate cyclase type 4 [K08044; EC 4.6.1.1]
ADCY5 (102534219): adenylate cyclase type 5 [K08045; EC 4.6.1.1]
ADCY6 (102532587): adenylate cyclase type 6 isoform X1 [K08046; EC 4.6.1.1]
ADCY7 (102529498): adenylate cyclase type 7 isoform X2 [K08047; EC 4.6.1.1]
ADCY8 (102543885): adenylate cyclase type 8 isoform X1 [K08048; EC 4.6.1.1]
ADCY9 (102535401): adenylate cyclase type 9 [K08049; EC 4.6.1.1]
HBEGF (102526952): heparin-binding EGF-like growth factor [K08523]
RARA (102544822): retinoic acid receptor alpha [K08527]
ESR1 (102529341): estrogen receptor alpha [K08550]
ESR2 (102527312): estrogen receptor beta [K08551]
PGR (102540727): progesterone receptor [K08556]
TGFA (102525265): protransforming growth factor alpha [K08774]
CREB5 (102540303): cyclic AMP-responsive element-binding protein 5 isoform X5 [K09047]
CREB3L3 (102534415): cyclic AMP-responsive element-binding protein 3-like protein 3 isoform X1 [K09048]
CREB3L4 (102534951): cyclic AMP-responsive element-binding protein 3-like protein 4 isoform X1 [K09048]
CREB3L1 (102538690): cyclic AMP-responsive element-binding protein 3-like protein 1 [K09048]
CREB3 (102541872): cyclic AMP-responsive element-binding protein 3 [K09048]
CREB3L2 (102544965): cyclic AMP-responsive element-binding protein 3-like protein 2 [K09048]
ATF6B (102530505): cyclic AMP-dependent transcription factor ATF-6 beta [K09049]
NCOA1 (102535120): nuclear receptor coactivator 1 isoform X1 [K09101; EC 2.3.1.48]
HSP90B1 (102525938): endoplasmin [K09487]
FKBP4 (102541238): peptidyl-prolyl cis-trans isomerase FKBP4 [K09571; EC 5.2.1.8]
FKBP5 (102542937): peptidyl-prolyl cis-trans isomerase FKBP5 isoform X1 [K09571; EC 5.2.1.8]
NCOA2 (102526355): nuclear receptor coactivator 2 [K11255]
NCOA3 (102542598): nuclear receptor coactivator 3 isoform X1 [K11256; EC 2.3.1.48]
NOS3 (102536194): nitric oxide synthase, endothelial [K13242; EC 1.14.13.39]
SHC2 (102526634): SHC-transforming protein 2 isoform X1 [K17447]
SHC3 (102541852): SHC-transforming protein 3 [K17448]
SHC4 (102528702): SHC-transforming protein 4 [K17449]
EBAG9 (102528796): estrogen receptor-binding fragment-associated gene 9 protein [K22455]
TFF1 (116282846): trefoil factor 1 [K22456]
GREB1 (102543331): growth regulating estrogen receptor binding 1 [K27477]
